A KEGG organism pathway
Organism: Chionomys nivalis (European snow vole) (Eukaryotes > Animals > Mammals > Rodents)
Genes are placed on KEGG's reference pathway by orthology. The organism may not use every step.
Only part of this genome's gene assignments is listed here.

Reactions:
* Succinate + Quinone => Fumarate + Hydroquinone. Quinone + Succinate <=> Hydroquinone + Fumarate (R02164, EC 1.3.5.1). Catalysed by succinate dehydrogenase (ubiquinone) flavoprotein subunit: Sdha (130887599); succinate dehydrogenase (ubiquinone) iron-sulfur subunit: Sdhb (130884155); succinate dehydrogenase (ubiquinone) cytochrome b560 subunit: Sdhc (130874567); succinate dehydrogenase (ubiquinone) membrane anchor subunit: Sdhd (130872583).
* Ubiquinone + NADH + H+ => Ubiquinol + NAD+. Ubiquinone + NADH + H+ + 4 H+ <=> Ubiquinol + NAD+ + 4 H+ (R11945, EC 7.1.1.2). Catalysed by NADH dehydrogenase (ubiquinone) Fe-S protein 1: Ndufs1 (130866539); NADH dehydrogenase (ubiquinone) Fe-S protein 2: Ndufs2 (130875192); NADH dehydrogenase (ubiquinone) Fe-S protein 3: Ndufs3 (130881134); NADH dehydrogenase (ubiquinone) Fe-S protein 8: 130867940, Ndufs8 (130879636); NADH dehydrogenase (ubiquinone) flavoprotein 1: Ndufv1 (130880721); NADH dehydrogenase (ubiquinone) flavoprotein 2: Ndufv2 (130870482).
* Ubiquinone + Succinate <=> Ubiquinol + Fumarate (R13223, EC 1.3.5.1). Catalysed by succinate dehydrogenase (ubiquinone) flavoprotein subunit: Sdha; succinate dehydrogenase (ubiquinone) iron-sulfur subunit: Sdhb.

Other genes on the map:
* 130888576: ubiquinol-cytochrome c reductase cytochrome c1 subunit [K00413]
* 130873895: ubiquinol-cytochrome c reductase core subunit 1 [K00414]
* 130880447: ubiquinol-cytochrome c reductase core subunit 2 [K00415]
* 130883686: ubiquinol-cytochrome c reductase subunit 6 [K00416]
* 130877804: cytochrome b-c1 complex subunit 8 [K00418]
* 130875523: ubiquinol-cytochrome c reductase subunit 9 [K00419]
* Atp4a (130865457): H+/K+-exchanging ATPase subunit alpha [K01542; EC 7.2.2.19]
* Atp4b (130863227): H+/K+-exchanging ATPase subunit beta [K01543; EC 7.2.2.19]
* Atp12a (130884852): non-gastric H+/K+-exchanging ATPase [K01544; EC 7.2.2.19]
* 130881762: F-type H+-transporting ATPase subunit b [K02127]
* Atp5pb (130889769): F-type H+-transporting ATPase subunit b [K02127]
* 130863544: ATP synthase F(0) complex subunit C1, mitochondrial-like [K02128]
* 130878726: ATP synthase subunit e, mitochondrial-like [K02129]
* 130861895: F-type H+-transporting ATPase subunit alpha [K02132]
* Atp5f1a (130886871): F-type H+-transporting ATPase subunit alpha [K02132]
* Atp5f1b (130866556): F-type H+-transporting ATPase subunit beta [K02133; EC 7.1.2.2]
* Atp5f1d (130875375): F-type H+-transporting ATPase subunit delta [K02134]
* 130869511: F-type H+-transporting ATPase subunit epsilon [K02135]
* Atp5f1e (130881767): F-type H+-transporting ATPase subunit epsilon [K02135]
* 130885900: F-type H+-transporting ATPase subunit gamma [K02136]
* Atp5po (130872278): F-type H+-transporting ATPase subunit O [K02137]
* Atp5pd (130877945): F-type H+-transporting ATPase subunit d [K02138]
* Atp5mg (130873845): F-type H+-transporting ATPase subunit g [K02140]
* 130883028: F-type H+-transporting ATPase subunit g [K02140]
* Atp6v1h (130887906): V-type H+-transporting ATPase subunit H [K02144]
* Atp6v1a (130871002): V-type H+-transporting ATPase subunit A [K02145; EC 7.1.2.2]
* Atp6v0d1 (130863598): V-type H+-transporting ATPase subunit d [K02146]
* Atp6v0d2 (130888134): V-type H+-transporting ATPase subunit d [K02146]
* Atp6v1b2 (130863007): V-type H+-transporting ATPase subunit B [K02147]
* Atp6v1b1 (130880184): V-type H+-transporting ATPase subunit B [K02147]
* Atp6v1c2 (130872248): V-type H+-transporting ATPase subunit C [K02148]
* Atp6v1c1 (130888650): V-type H+-transporting ATPase subunit C [K02148]
* Atp6v1d (130882342): V-type H+-transporting ATPase subunit D [K02149]
* Atp6v1e1 (130887292): V-type H+-transporting ATPase subunit E [K02150]
* Atp6v1e2 (130887391): V-type H+-transporting ATPase subunit E [K02150]
* 130880407: V-type H+-transporting ATPase subunit F [K02151]
* Atp6v1f (130881950): V-type H+-transporting ATPase subunit F [K02151]
* Atp6v1g2 (130862402): V-type H+-transporting ATPase subunit G [K02152]
* 130873388: V-type H+-transporting ATPase subunit G [K02152]
* Atp6v1g3 (130875128): V-type H+-transporting ATPase subunit G [K02152]
* Atp6v1g1 (130884193): V-type H+-transporting ATPase subunit G [K02152]
* 130863901: V-type H+-transporting ATPase subunit e [K02153]
* Atp6v0e2 (130878057): V-type H+-transporting ATPase subunit e [K02153]
* Atp6v0e1 (130878699): V-type H+-transporting ATPase subunit e [K02153]
* 130867656: V-type H+-transporting ATPase subunit a [K02154]
* Atp6v0a2 (130871052): V-type H+-transporting ATPase subunit a [K02154]
* Atp6v0a4 (130871710): V-type H+-transporting ATPase subunit a [K02154]
* Atp6v0a1 (130877218): V-type H+-transporting ATPase subunit a [K02154]
* Tcirg1 (130879482): V-type H+-transporting ATPase subunit a [K02154]
* 130876709: heme o synthase [K02257; EC 2.5.1.141]
* 130877301: cytochrome c oxidase assembly protein subunit 11 [K02258]
* 130872212: cytochrome c oxidase assembly protein subunit 17 [K02260]
* Atp6v0b (130883750): V-type H+-transporting ATPase 21kDa proteolipid subunit [K03661]
* Atp6ap1 (130868262): V-type H+-transporting ATPase S1 subunit [K03662]
* Ndufs4 (130887432): NADH dehydrogenase (ubiquinone) Fe-S protein 4 [K03937]
* Ndufs6 (130887369): NADH dehydrogenase (ubiquinone) Fe-S protein 6 [K03939]
* Ndufv3 (130862353): NADH dehydrogenase (ubiquinone) flavoprotein 3 [K03944]
* Ndufa1 (130867671): NADH dehydrogenase (ubiquinone) 1 alpha subcomplex subunit 1 [K03945]
* 130875046: NADH dehydrogenase (ubiquinone) 1 alpha subcomplex subunit 1 [K03945]
* Ndufa2 (130886596): NADH dehydrogenase (ubiquinone) 1 alpha subcomplex subunit 2 [K03946]
* 130866605: NADH dehydrogenase [ubiquinone] 1 alpha subcomplex subunit 5-like [K03949]
* Ndufa6 (130888378): NADH dehydrogenase (ubiquinone) 1 alpha subcomplex subunit 6 [K03950]
* Ndufa8 (130864636): NADH dehydrogenase (ubiquinone) 1 alpha subcomplex subunit 8 [K03952]
* Ndufa9 (130877352): NADH dehydrogenase (ubiquinone) 1 alpha subcomplex subunit 9 [K03953]
* 130867437: NADH dehydrogenase (ubiquinone) 1 alpha subcomplex subunit 10 [K03954]
* Ndufa10 (130869413): NADH dehydrogenase (ubiquinone) 1 alpha subcomplex subunit 10 [K03954]
* Ndufab1 (130880801): acyl carrier protein, mitochondrial [K03955]
* Ndufb2 (130878752): NADH dehydrogenase (ubiquinone) 1 beta subcomplex subunit 2 [K03958]
* Ndufb3 (130866801): NADH dehydrogenase (ubiquinone) 1 beta subcomplex subunit 3 [K03959]
* Ndufb5 (130866062): NADH dehydrogenase (ubiquinone) 1 beta subcomplex subunit 5 [K03961]
* 130867618: NADH dehydrogenase (ubiquinone) 1 beta subcomplex subunit 5 [K03961]
* Ndufb7 (130863486): NADH dehydrogenase (ubiquinone) 1 beta subcomplex subunit 7 [K03963]
* Ndufb8 (130879349): NADH dehydrogenase (ubiquinone) 1 beta subcomplex subunit 8 [K03964]
* Ndufb9 (130888356): NADH dehydrogenase (ubiquinone) 1 beta subcomplex subunit 9 [K03965]
* Ndufb10 (130878730): NADH dehydrogenase (ubiquinone) 1 beta subcomplex subunit 10 [K03966]
* 130885142: NADH dehydrogenase (ubiquinone) 1 beta subcomplex subunit 10 [K03966]
* Ndufc1 (130865876): NADH dehydrogenase (ubiquinone) 1 subunit C1 [K03967]
* 130879326: cytochrome c-like [K08738]
* Ndufb11 (130867947): NADH dehydrogenase (ubiquinone) 1 beta subcomplex subunit 11 [K11351]
* Ndufa12 (130866525): NADH dehydrogenase (ubiquinone) 1 alpha subcomplex subunit 12 [K11352]
* Ndufa13 (130862790): NADH dehydrogenase (ubiquinone) 1 alpha subcomplex subunit 13 [K11353]

The pathway described above: Oxidative phosphorylation - Chionomys nivalis (European snow vole)
KEGG pathway cnl00190
Class: Metabolism > Energy metabolism

Modules complete in this genome:
* Succinate dehydrogenase (ubiquinone) (M00148)
* V-type ATPase, eukaryotes (M00160)
